Organism: Acinetobacter piscicola. Proteins placed by automatic annotation (unreviewed entries).

Sub-pathway: UDP-N-acetyl-alpha-D-glucosamine from N-acetyl-alpha-D-glucosamine 1-phosphate
Step 1 of 1: UDP-N-acetylglucosamine diphosphorylase (EC 2.7.7.23); glucosamine-1-phosphate N-acetyltransferase (EC 2.3.1.157). Genes: glmU (G0028_00800, A0A7S7AG58)
  N-acetyl-alpha-D-glucosamine 1-phosphate + UTP + H(+) = UDP-N-acetyl-alpha-D-glucosamine + diphosphate [RHEA:13509]
  alpha-D-glucosamine 1-phosphate + acetyl-CoA = N-acetyl-alpha-D-glucosamine 1-phosphate + CoA + H(+) [RHEA:13725]

Pathway: UDP-N-acetyl-alpha-D-glucosamine biosynthesis (nucleotide-sugar biosynthesis) in Acinetobacter piscicola.
